Pathway: Methane metabolism - Taurulus bubalis (long-spined sea-scorpion)
KEGG pathway tbu00680
Organism: Taurulus bubalis (long-spined sea-scorpion)
Projected from a reference pathway through KEGG orthologs, so not all of it need apply to this organism.
Only part of this genome's gene assignments is listed here.
Class: Metabolism > Energy metabolism

Methane is metabolized principally by methanotrophs and methanogens in the global carbon cycle. Methanotrophs consume methane as the only source of carbon, while methanogens produce methane as a metabolic byproduct. Methylotrophs, which are microorganisms that can obtain energy for growth by oxidizing one-carbon compounds, such as methanol and methane, are situated between methanotrophs and methanogens. Methanogens can obtain energy for growth by converting a limited number of substrates to methane under anaerobic conditions. Three types of methanogenic pathways are known: CO2 to methane, methanol to methane, and acetate to methane. Methanogens use 2-mercaptoethanesulfonate (CoM; coenzyme M) as the terminal methyl carrier in methanogenesis and have four enzymes for CoM biosynthesis. Coenzyme B-Coenzyme M heterodisulfide reductase (Hdr), requiring for the final reaction steps of methanogenic pathway, is divided into two types: cytoplasmic HdrABC in most methanogens and membrane-bound HdrED in Methanosarcina species. In methanotrophs and methyltrophs methane is oxidized to form formaldehyde, which is at the diverging point for further oxidation to CO2 for energy source and assimilation for biosynthesis. There are three pathways that convert formaldehyde to C2 or C3 compounds: serine pathway, ribulose monophosphate pathway, and xylulose monophosphate pathway. The first two pathways are found in prokaryotes and the third is found in yeast. As a special case of methylotrophs, various amines can be used as carbon sources in trimethylamine metabolism.

Reactions:
  L-Serine => Hydroxypyruvate. L-Serine + Glyoxylate <=> Hydroxypyruvate + Glycine (R00588, EC 2.6.1.45). Catalysed by alanine-glyoxylate transaminase / serine-glyoxylate transaminase / serine-pyruvate transaminase: agxta (306738670), agxtb (306739439).
  Acetate <=> Acetyl-CoA. ATP + Acetate + CoA <=> AMP + Diphosphate + Acetyl-CoA (R00235, EC 6.2.1.1). Catalysed by acetyl-CoA synthetase: LOC306733458 (306733458), acss2l (306736074), acss2 (306743189), LOC306746469 (306746469).
  Glycerone => Glycerone phosphate. ATP + Glycerone <=> ADP + Glycerone phosphate (R01011, EC 2.7.1.29). Catalysed by triose/dihydroxyacetone kinase / FAD-AMP lyase (cyclizing): tkfc (306734223).
  Glycerone phosphate <=> D-Fructose 1,6-bisphosphate. D-Fructose 1,6-bisphosphate <=> Glycerone phosphate + D-Glyceraldehyde 3-phosphate (R01068, EC 4.1.2.13). Catalysed by fructose-bisphosphate aldolase, class I: aldocb (306733172), LOC306742308 (306742308), aldob (306745484), LOC306750392 (306750392), aldoab (306753701).
  D-Fructose 6-phosphate => D-Fructose 1,6-bisphosphate. ATP + D-Fructose 6-phosphate <=> ADP + D-Fructose 1,6-bisphosphate (R00756, EC 2.7.1.11). Catalysed by 6-phosphofructokinase 1: pfkmb (306736112), LOC306738124 (306738124), LOC306743659 (306743659), pfkla (306747751), pfkpa (306750923).
  O-Phospho-L-serine => L-Serine. O-Phospho-L-serine + H2O <=> L-Serine + Orthophosphate (R00582, EC 3.1.3.3). Catalysed by phosphoserine phosphatase: psph (306742666).
  2-Phospho-D-glycerate <=> 3-Phospho-D-glycerate (R01518, EC 5.4.2.11). Catalysed by 2,3-bisphosphoglycerate-dependent phosphoglycerate mutase: pgam1b (306738442), LOC306747018 (306747018), pgam2 (306751941).
